Urate degradation in Novosphingobium guangzhouense

Class: Purine metabolism. Proteins placed by automatic annotation (unreviewed entries).

Sub-pathway: (S)-allantoin from urate
Step 3 of 3: 2-oxo-4-hydroxy-4-carboxy-5-ureidoimidazoline decarboxylase (EC 4.1.1.97). Genes: A8V01_01870 (A0A2K2G5K8)
  5-hydroxy-2-oxo-4-ureido-2,5-dihydro-1H-imidazole-5-carboxylate + H(+) = (S)-allantoin + CO2 [RHEA:26301]
